Organism: Methylibium sp. Pch-M
Category: Metabolic
Propagated by homology from PW002072

Summary:
Adenosine is first incorporated into the cytosol through either a nupG or a nupC transporter. Once in the cytosol, adenosine is degraded into adenine by reacting with a water and a adenosine nucleosidase, releasing a D-ribofuranose and a adenine. The adenine then reacts with a PRPP through a adenine phosphoribosyltransferase resulting in the release of a pyrophosphate and an AMP . The AMP in turn reacts with a water molecule through a AMP nucleosidase resulting in the release of a D-ribofuranose 5-phosphate and a adenine.

Reactions among these elements:
1. Adenosine monophosphate + Water => D-Ribose 5-phosphate + Adenine; catalyst: AMP nucleosidase
2. Adenosine monophosphate + Pyrophosphate <=> Adenine + Phosphoribosyl pyrophosphate; catalyst: Adenine phosphoribosyltransferase, adenine phosphoribosyltransferase
3. Adenosine + Water => β-D-ribofuranose + Adenine; catalyst: riboflavin synthase

Proteins:
riboflavin synthase; Adenine phosphoribosyltransferase; AMP nucleosidase

Genes in the diagram:
C1M51_13025, flhA, C1M51_14010, apt, amn

Compounds and other labels in the diagram:
Adenine; Adenosine; Adenosine monophosphate; D-Ribose 5-phosphate; Hydrogen Ion; Magnesium; Phosphoribosyl pyrophosphate; Protein; Pyrophosphate; Water; β-D-ribofuranose

Pathway: Adenine and Adenosine Salvage III (PW549199)